A KEGG organism pathway
Organism: Aeromicrobium sp. A1-2 (Prokaryotes > Bacteria > Actinomycetota > Aeromicrobium)
Derived from the reference map by orthology, which does not show that the pathway is active here.

[Reactions]
- D-Glucose 1-phosphate => dTDP-glucose. dTTP + D-Glucose 1-phosphate <=> Diphosphate + dTDP-glucose (R02328, EC 2.7.7.24). Catalysed by glucose-1-phosphate thymidylyltransferase: rfbA (C6I20_12545).
- dTDP-glucose => dTDP-4-oxo-6-deoxy-D-glucose. dTDP-glucose <=> dTDP-4-oxo-6-deoxy-D-glucose + H2O (R06513, EC 4.2.1.46). Catalysed by dTDP-glucose 4,6-dehydratase: rfbB (C6I20_12550).

This pathway is Acarbose and validamycin biosynthesis - Aeromicrobium sp. A1-2.
KEGG pathway aeb00525
Class: Metabolism > Biosynthesis of other secondary metabolites
